Toluene degradation - Azoarcus olearius BH72
KEGG pathway azo00623
Organism: Azoarcus olearius BH72 (Prokaryotes > Bacteria > Betaproteobacteria > Azoarcus)
The steps and any description are KEGG's general ones. This genome's genes are matched to them by orthology.
Class: Metabolism > Xenobiotics biodegradation and metabolism

[Reactions]
  Toluene => Benzyl alcohol. Benzyl alcohol + 2 Oxidized ferredoxin + H2O <=> Toluene + Oxygen + 2 Reduced ferredoxin + 2 H+ (R02550, EC 1.14.15.26, 1.14.13.-). Catalysed by toluene monooxygenase system ferredoxin subunit: azo2601.
  Benzaldehyde => Benzoate. Benzaldehyde + NAD+ + H2O <=> Benzoate + NADH + H+ (R01419, EC 1.2.1.28). Catalysed by benzaldehyde dehydrogenase (NAD): xylC (azo2473).
  Toluene => o-Cresol. Toluene + Oxygen + NADH + H+ <=> o-Cresol + NAD+ + H2O (R03560, EC 1.14.13.243). Catalysed by phenol/toluene 2-monooxygenase (NADH) P3/A3: lapN (azo1848), poxD (azo2441); phenol/toluene 2-monooxygenase (NADH) P1/A1: lapL (azo1846), poxB (azo2443); phenol/toluene 2-monooxygenase (NADH) P2/A2: lapM (azo1847), poxC (azo2442); phenol/toluene 2-monooxygenase (NADH) P4/A4: lapO (azo1849), poxE (azo2440); phenol/toluene 2-monooxygenase (NADH) P5/A5: lapP (azo1850), poxF (azo2439); phenol/toluene 2-monooxygenase (NADH) P0/A0: lapK (azo1845), poxA (azo2444).
  o-Cresol => 2,3-Dihydroxytoluene. o-Cresol + Oxygen + NADH + H+ <=> 2,3-Dihydroxytoluene + NAD+ + H2O (R03608, EC 1.14.13.243). Catalysed by phenol/toluene 2-monooxygenase (NADH) P3/A3: lapN, poxD; phenol/toluene 2-monooxygenase (NADH) P1/A1: lapL, poxB; phenol/toluene 2-monooxygenase (NADH) P2/A2: lapM, poxC; phenol/toluene 2-monooxygenase (NADH) P4/A4: lapO, poxE; phenol/toluene 2-monooxygenase (NADH) P5/A5: lapP, poxF; phenol/toluene 2-monooxygenase (NADH) P0/A0: lapK, poxA.
  Toluene => 3-Cresol. Toluene + Oxygen + NADPH + H+ <=> 3-Cresol + NADP+ + H2O (R03562, EC 1.14.13.-). Catalysed by toluene monooxygenase system ferredoxin subunit: azo2601.
  3-Hydroxybenzaldehyde => 3-Hydroxybenzoate. 3-Hydroxybenzaldehyde + NAD+ + H2O <=> 3-Hydroxybenzoate + NADH + H+ (R07667, EC 1.2.1.28). Catalysed by benzaldehyde dehydrogenase (NAD): xylC.
  Toluene => 4-Cresol. Toluene + NADH + H+ + Oxygen <=> 4-Cresol + NAD+ + H2O (R05666, EC 1.14.13.236). Catalysed by toluene monooxygenase system ferredoxin subunit: azo2601.
  4-Hydroxybenzaldehyde => 4-Hydroxybenzoate. 4-Hydroxybenzaldehyde + NAD+ + H2O <=> 4-Hydroxybenzoate + NADH + H+ (R01293, EC 1.2.1.28). Catalysed by benzaldehyde dehydrogenase (NAD): xylC.
  3-Chloro-2-methyldienelactone => 3-Chloro-2-methylmaleylacetate. 3-Chloro-2-methyldienelactone + H2O <=> 3-Chloro-2-methylmaleylacetate (R09220, EC 3.1.1.45). Catalysed by carboxymethylenebutenolidase: dlhH (azo2647).
  2-Chloro-5-methyl-cis-dienelactone => 2-Chloro-5-methylmaleylacetate. 2-Chloro-5-methyl-cis-dienelactone + H2O <=> 2-Chloro-5-methylmaleylacetate (R09222, EC 3.1.1.45). Catalysed by carboxymethylenebutenolidase: dlhH.
